RNA biosynthesis > transcriptional regulation > NF-Y transcription factor complex > component NF-YB
Digitaria exilis, MapMan bin assignment (PLAZA 5.0)

Identifier: 15.5.49.2
Parent bin: RNA biosynthesis > transcriptional regulation > NF-Y transcription factor complex

Genes assigned to this bin (14):
- Dexi1A01G0025980
- Dexi1B01G0024860
- Dexi1B01G0024870
- Dexi3A01G0015920
- Dexi3A01G0021570
- Dexi3B01G0016230
- Dexi3B01G0022150
- Dexi4B01G0011740
- Dexi5A01G0031690
- Dexi5A01G0037970
- Dexi5B01G0031880
- Dexi6A01G0005580
- Dexi6B01G0005190
- DexiUA01G0009490
